A KEGG organism pathway
Organism: Treponema denticola (Prokaryotes > Bacteria > Spirochaetota > Treponema)
Genes are placed on KEGG's reference pathway by orthology. The organism may not use every step.

## Reactions
* N4-Acetylaminobutanal => 4-Acetamidobutanoate. N4-Acetylaminobutanal + NAD+ + H2O <=> 4-Acetamidobutanoate + NADH + H+ (R05050, EC 1.2.1.3). Catalysed by aldehyde dehydrogenase (NAD+): TDE_2512.
* L-Ornithine => Putrescine. L-Ornithine <=> Putrescine + CO2 (R00670, EC 4.1.1.17). Catalysed by ornithine decarboxylase: TDE_1109.
* 4-Aminobutyraldehyde => 4-Aminobutanoate. 4-Aminobutyraldehyde + NADP+ + H2O <=> 4-Aminobutanoate + NADPH + H+ (R01986, EC 1.2.1.3). Catalysed by aldehyde dehydrogenase (NAD+): TDE_2512.
* 4-Aminobutyraldehyde => 4-Aminobutanoate. 4-Aminobutyraldehyde + NAD+ + H2O <=> 4-Aminobutanoate + NADH + H+ (R02549, EC 1.2.1.3). Catalysed by aldehyde dehydrogenase (NAD+): TDE_2512.
* Putrescine => N-Acetylputrescine. Acetyl-CoA + Putrescine <=> CoA + N-Acetylputrescine (R01154, EC 2.3.1.57). Catalysed by diamine N-acetyltransferase: TDE_0542, TDE_0808.
* L-Ornithine <=> L-Proline. L-Ornithine <=> L-Proline + Ammonia (R00671, EC 4.3.1.12). Catalysed by ornithine cyclodeaminase: arcB (TDE_2754).
* Peptide => L-Proline. Peptide + H2O <=> L-Proline + Peptide (R00135, EC 3.4.11.5). Catalysed by proline iminopeptidase: pip (TDE_2776).

The pathway described above: Arginine and proline metabolism - Treponema denticola
KEGG pathway tde00330
Class: Metabolism > Amino acid metabolism
